EMBL GEMs Dechloromonas aromatica RCB: Oxidative Phosphorylation
Organism: Dechloromonas aromatica RCB
23 reactions and 49 genes.
The model file names no subsystems; reactions are grouped by the subsystem or pathway that their identifiers have in BiGG, VMH, KEGG or MetaCyc, so a group may be only a fragment of its pathway.

1. ATP synthase (four protons for one ATP) (periplasm) (ATPS4rpp), EC 3.6.3.14
   ADP [cytosol] + Phosphate [cytosol] + 4 H+ [periplasm] => ATP [cytosol] + 3 H+ [cytosol] + H2O [cytosol]
   Genes: WP_011289828.1 and WP_011289829.1 and WP_011289830.1 and WP_011289831.1 and WP_011289832.1 and WP_011289833.1 and WP_011289834.1 and WP_011289835.1

2. Calcium transport via ABC system (CA2abc), EC 3.6.3.8
   ATP [cytosol] + H2O [cytosol] + Calcium [extracellular space] => ADP [cytosol] + Calcium [cytosol] + H+ [cytosol] + Phosphate [cytosol]
   Genes: WP_011287601.1

3. Hydrogenase (ubiquinone-8: 2 protons) (HYD1)
   2 H+ [cytosol] + H2 [cytosol] + Ubiquinone-8 [cytosol] => Ubiquinol-8 [cytosol] + 2 H+ [extracellular space]
   Genes: (WP_011289692.1 and WP_011289695.1) or (WP_011289708.1 and WP_011289709.1 and WP_085961247.1)

4. Hydrogenase (ubiquinone-8: 2 protons) (periplasm) (HYD1pp)
   2 H+ [cytosol] + H2 [cytosol] + Ubiquinone-8 [cytosol] => Ubiquinol-8 [cytosol] + 2 H+ [periplasm]
   Genes: (WP_011289692.1 and WP_011289695.1) or (WP_011289708.1 and WP_011289709.1 and WP_085961247.1) or (WP_011289692.1 and WP_011289693.1 and WP_011289694.1 and WP_011289695.1)

5. Hydrogenase (menaquinone8: 2 protons) (periplasm) (HYD2pp)
   2 H+ [cytosol] + H2 [cytosol] + Menaquinone 8 [cytosol] => Menaquinol 8 [cytosol] + 2 H+ [periplasm]
   Genes: (WP_011289692.1 and WP_011289695.1) or (WP_011289708.1 and WP_011289709.1 and WP_085961247.1) or (WP_011289692.1 and WP_011289693.1 and WP_011289694.1 and WP_011289695.1)

6. L-Lactate dehydrogenase (ubiquinone) (L_LACD2), EC 1.1.2.3
   L-Lactate + Ubiquinone-8 => Pyruvate + Ubiquinol-8  (cytosol)
   Genes: (WP_011286434.1 and WP_011286435.1 and WP_011286438.1) or (WP_011286434.1 and WP_011286435.1 and WP_011287516.1)

7. L-Lactate dehydrogenase (menaquinone) (L_LACD3), EC 1.1.2.3
   L-Lactate + Menaquinone 8 => Menaquinol 8 + Pyruvate  (cytosol)
   Genes: (WP_011286434.1 and WP_011286435.1 and WP_011286438.1) or (WP_011286434.1 and WP_011286435.1 and WP_011287516.1)

8. NADH dehydrogenase (menaquinone-8 & 0 protons) (NADH10)
   H+ + Menaquinone 8 + NADH => Menaquinol 8 + NAD+  (cytosol)
   Genes: WP_011288797.1

9. NADH dehydrogenase (ubiquinone-8 ) (NADH5)
   H+ + NADH + Ubiquinone-8 => NAD+ + Ubiquinol-8  (cytosol)
   Genes: WP_011286934.1

10. NADPH Quinone Reductase (Ubiquinone-8) (NADPHQR2)
   H+ + NADPH + Ubiquinone-8 => NADP+ + Ubiquinol-8  (cytosol)
   Genes: WP_011286314.1

11. NADPH Quinone Reductase (Menaquinone-8) (NADPHQR3)
   H+ + Menaquinone 8 + NADPH => Menaquinol 8 + NADP+  (cytosol)
   Genes: WP_011288797.1

12. NAD transhydrogenase (NADTRHD), EC 1.6.1.3
   NAD+ + NADPH => NADH + NADP+  (cytosol)
   Genes: WP_011287255.1 and WP_011287256.1 and WP_011287257.1

13. Nitrite Reductase (NADH) (NTRIR2x), EC 1.7.1.4
   5 H+ + 3 NADH + Nitrite => 2 H2O + 3 NAD+ + Ammonium  (cytosol)
   Genes: WP_011286581.1 and WP_011286582.1

14. QRr
   H+ + NADPH + Ubiquinone => NADP+ + Ubiquinol  (cytosol)
   Genes: WP_011289556.1

15. Succinate dehyrdogenase (SUCD4)
   FADH2 + Ubiquinone-8 => FAD + Ubiquinol-8  (cytosol)
   Genes: WP_011288590.1 and WP_011288591.1 and WP_011288592.1 and WP_011288593.1

16. Succinate dehydrogenase (irreversible) (SUCDi)
   Ubiquinone-8 + Succinate => Fumarate + Ubiquinol-8  (cytosol)
   Genes: WP_011288590.1 and WP_011288591.1 and WP_011288592.1 and WP_011288593.1

17. Tetrathionate Dehydrogenase ubiquinone 8  periplasm (TETDHpp3)
   Ubiquinol-8 [cytosol] + Tetrathionate [periplasm] => Ubiquinone-8 [cytosol] + 2 H+ [periplasm] + 2 Thiosulfate [periplasm]

18. Thioredoxin reductase (NADPH) (TRDR), EC 1.8.1.9
   H+ + NADPH + Oxidized thioredoxin => NADP+ + Reduced thioredoxin  (cytosol)
   Genes: WP_011286693.1 or WP_011287054.1 or WP_011288111.1 or WP_011289243.1 or (WP_011286693.1 and WP_011287054.1) or (WP_011287054.1 and WP_011288725.1)

19. CYO1b
   0.5 O2 + 2 Ferrocytochrome c C42H53FeN8O6S2 => H2O + 2 Ferricytochrome c  (cytosol)
   Genes: (WP_011286478.1 and WP_011286480.1 and WP_011286481.1 and WP_085961220.1) or (WP_011287225.1 and WP_011287226.1 and WP_011287228.1 and WP_011287229.1)

20. CYO1 KT (CYO1_KT)
   2 H+ [cytosol] + Ubiquinol-8 [cytosol] + 2 Ferricytochrome c [cytosol] => Ubiquinone-8 [cytosol] + 2 H+ [periplasm] + 2 Ferrocytochrome c C42H53FeN8O6S2 [cytosol]
   Genes: WP_011286574.1 and WP_011286575.1 and WP_011286576.1

21. Hydrogenase (Demethylmenaquinone-8: 2 protons) (HYD3), EC 1.18.99.1
   2-Demethylmenaquinone 8 [cytosol] + 2 H+ [cytosol] + H2 [cytosol] => 2-Demethylmenaquinol 8 [cytosol] + 2 H+ [extracellular space]
   Genes: (WP_011289692.1 and WP_011289695.1) or (WP_011289708.1 and WP_011289709.1 and WP_085961247.1)

22. Tetrathionate Dehydrogenase Demethylmenaquinol 8 periplasm (TETDHpp2)
   2-Demethylmenaquinol 8 [cytosol] + Tetrathionate [periplasm] => 2-Demethylmenaquinone 8 [cytosol] + 2 H+ [periplasm] + 2 Thiosulfate [periplasm]

23. Hydrogenase (Demethylmenaquinone-8: 2 protons) (periplasm) (HYD3pp), EC 1.18.99.1
   2-Demethylmenaquinone 8 [cytosol] + 2 H+ [cytosol] + H2 [cytosol] => 2-Demethylmenaquinol 8 [cytosol] + 2 H+ [periplasm]
   Genes: (WP_011289692.1 and WP_011289695.1) or (WP_011289708.1 and WP_011289709.1 and WP_085961247.1) or (WP_011289692.1 and WP_011289693.1 and WP_011289694.1 and WP_011289695.1)